Organism: Cucumis sativus L.
Source: MapMan bin assignment (PLAZA 5.0)

Genes assigned to this bin (1):
- CsaV3_3G013270

MapMan bin: RNA processing > organelle machinery > RNA modification > C-to-U RNA editing > PPR-type RNA editing factor activities > RNA editing factor (MEF11)
Identifier: 16.11.3.3.4.9
Parent bin: RNA processing > organelle machinery > RNA modification > C-to-U RNA editing > PPR-type RNA editing factor activities
